L-histidine degradation into L-glutamate in Chryseobacterium koreense CCUG 49689

Class: Amino-acid degradation. Proteins placed by automatic annotation (unreviewed entries).

Sub-pathway: N-formimidoyl-L-glutamate from L-histidine
Step 1 of 3: histidine ammonia-lyase (EC 4.3.1.3). Genes: ACM44_05050 (A0A0J7IZI4)
  L-histidine = trans-urocanate + NH4(+) [RHEA:21232]
Step 2 of 3: urocanate hydratase (EC 4.2.1.49). Genes: ACM44_00455 (A0A0J7J3U6)
  4-imidazolone-5-propanoate = trans-urocanate + H2O [RHEA:13101]

Sub-pathway: L-glutamate from N-formimidoyl-L-glutamate (hydrolase route)
Step 1 of 1: formimidoylglutamase (EC 3.5.3.8). Genes: hutG (ACM44_02325, A0A0J7LTN7)
  N-formimidoyl-L-glutamate + H2O = formamide + L-glutamate [RHEA:22492]
